L-proline biosynthesis in Corynebacterium glyciniphilum AJ 3170

Class: Amino-acid biosynthesis. Proteins placed by automatic annotation (unreviewed entries).

Sub-pathway: L-glutamate 5-semialdehyde from L-glutamate
Step 1 of 2: glutamate 5-kinase (EC 2.7.2.11). Genes: proB (CGLY_11415, X5DNJ7)
  L-glutamate + ATP = L-glutamyl 5-phosphate + ADP [RHEA:14877]
Step 2 of 2: glutamate-5-semialdehyde dehydrogenase (EC 1.2.1.41). Genes: proA (CGLY_11410, X5DVR0)
  L-glutamate 5-semialdehyde + phosphate + NADP(+) = L-glutamyl 5-phosphate + NADPH + H(+) [RHEA:19541]

Sub-pathway: L-proline from L-glutamate 5-semialdehyde
Step 1 of 1: pyrroline-5-carboxylate reductase (EC 1.5.1.2). Genes: proC (CGLY_03185, X5E6L3)
  L-proline + NAD(+) = (S)-1-pyrroline-5-carboxylate + NADH + 2 H(+) [RHEA:14105]
  L-proline + NADP(+) = (S)-1-pyrroline-5-carboxylate + NADPH + 2 H(+) [RHEA:14109]
